ARHGEF12: predicted functional interactions
Reactome functional interaction network. Organism: Homo sapiens.

- ARHGEF12 has a predicted functional interaction (classifier score) with ARHGEF11 (0.96), CSK (0.89), GNAQ (0.92).